EIF5AL1: predicted functional interactions
Reactome functional interaction network. Organism: Homo sapiens.

- EIF5AL1 has a predicted functional interaction (classifier score) with DHPS (0.93), EIF5A (0.94), EIF5A2 (0.95), RPL10 (0.88), RPL15 (0.88), RPL19 (0.88), RPL23A (0.88), RPL27A (0.88), RPL32 (0.88), RPL4 (0.88), RPL8 (0.88), RPL9 (0.88), RPLP2 (0.88), RPS13 (0.88), RPS15 (0.88), RPS16 (0.90), RPS18 (0.88), RPS24 (0.88), RPS5 (0.88).